EMBL GEMs Spirosoma rigui KCTC 12531: Lipopolysaccharide Biosynthesis / Recycling
Organism: Spirosoma rigui KCTC 12531
50 reactions and 26 genes.
The model file names no subsystems; reactions are grouped by the subsystem or pathway that their identifiers have in BiGG, VMH, KEGG or MetaCyc, so a group may be only a fragment of its pathway.

1. 3-deoxy -D-manno-octulosonic -acid 8-phosphate synthase (KDOPS), EC 2.5.1.55
   D-Arabinose 5-phosphate + H2O + Phosphoenolpyruvate -> 3-Deoxy-D-manno-octulosonate 8-phosphate + Phosphate  (cytosol)
   Genes: WP_080237455.1

2. 3-deoxy-manno-octulosonate-8-phosphatase (KDOPP), EC 3.1.3.45
   H2O + 3-Deoxy-D-manno-octulosonate 8-phosphate -> 3-Deoxy-D-manno-2-octulosonate + Phosphate  (cytosol)
   Genes: B5M14_RS14150 [WP_080239546_1]

3. 3-deoxy-manno-octulosonate cytidylyltransferase (KDOCT2), EC 2.7.7.38
   CTP + 3-Deoxy-D-manno-2-octulosonate -> CMP-3-deoxy-D-manno-octulosonate + Diphosphate  (cytosol)
   Genes: kdsB [WP_080238857_1]

4. 3-deoxy-D-manno-octulosonic acid transferase (MOAT), EC 2.4.99.12
   CMP-3-deoxy-D-manno-octulosonate + 2,3,2'3'-Tetrakis(beta-hydroxymyristoyl)-D-glucosaminyl-1,6-beta-D-glucosamine 1,4'-bisphosphate -> CMP + H+ + KDO-lipid IV(A)  (cytosol)
   Genes: B5M14_RS02645 [WP_080237251_1]

5. 3-deoxy-D-manno-octulosonic acid transferase (MOAT2), EC 2.4.99.13
   CMP-3-deoxy-D-manno-octulosonate + KDO-lipid IV(A) -> CMP + H+ + KDO(2)-lipid IV(A)  (cytosol)
   Genes: B5M14_RS02645 [WP_080237251_1]

6. Endotoxin Synthesis (lauroyl transferase) (EDTXS1), EC 2.3.1.241
   Dodecanoyl-ACP (n-C12:0ACP) + KDO(2)-lipid IV(A) -> Acyl carrier protein + KDO(2)-lipid IV(A) with laurate  (cytosol)

7. UDP-N-acetylglucosamine acyltransferase (UAGAAT), EC 2.3.1.129
   (R)-3-Hydroxytetradecanoyl-[acyl-carrier protein] + UDP-N-acetyl-D-glucosamine <-> Acyl carrier protein + UDP-3-O-(3-hydroxytetradecanoyl)-N-acetylglucosamine  (cytosol)
   Genes: lpxA [WP_080237065_1] or (lpxA [WP_080237065_1] and B5M14_RS03805 [WP_080237456_1])

8. UDP-2-N-acetylglucose-2,3-diamine acyltransferase (UAGAATN)
   (R)-3-Hydroxytetradecanoyl-[acyl-carrier protein] + UDP-2-N-acetylglucose-2,3-diamine <-> Acyl carrier protein + H+ + UDP-3-N-(3-hydroxytetradecanoyl)-2-N-acetylglucosediamine  (cytosol)
   Genes: lpxA [WP_080237065_1]

9. UDP-3-N-2-N-acetylglucosediamine deacetylase (UHGADAN)
   H2O + UDP-3-N-(3-hydroxytetradecanoyl)-2-N-acetylglucosediamine -> Acetate + UDP-3-N-(3-hydroxytetradecanoyl)-glucose-2,3-diamine  (cytosol)

10. UDP-3-N-(3-hydroxymyristoyl)glucosediamine 2-N-acyltransferase (U23GAATN)
   (R)-3-Hydroxytetradecanoyl-[acyl-carrier protein] + UDP-3-N-(3-hydroxytetradecanoyl)-glucose-2,3-diamine -> Acyl carrier protein + H+ + UDP-2,3-bis(3-hydroxytetradecanoyl)glucosediamine  (cytosol)
   Genes: lpxD [WP_080241460_1]

11. Lipid A disaccaride synthase (glucosediaminyl) (LPADSSN)
   2,3-Bis(3-hydroxytetradecanoyl)-beta-D-glucosediamine 1-phosphate + UDP-2,3-bis(3-hydroxytetradecanoyl)glucosediamine -> H+ + UDP + Lipid A Disaccharide (glucosediaminyl)  (cytosol)
   Genes: lpxB [WP_080239132_1]

12. Tetraacyldisaccharide 4'kinase (glucosediaminyl) (TDSKN)
   ATP + Lipid A Disaccharide (glucosediaminyl) -> ADP + H+ + 2,3,2'3'-Tetrakis(beta-hydroxymyristoyl)-D-glucosaminyl-1,6-beta-D-glucosediaminyl 1,4'-bisphosphate  (cytosol)

13. 3-deoxy-D-manno-octulosonic acid transferase (glucosediaminyl) (MOATN)
   CMP-3-deoxy-D-manno-octulosonate + 2,3,2'3'-Tetrakis(beta-hydroxymyristoyl)-D-glucosaminyl-1,6-beta-D-glucosediaminyl 1,4'-bisphosphate -> CMP + H+ + KDO-lipid IV(A) (glucosediaminyl)  (cytosol)
   Genes: B5M14_RS02645 [WP_080237251_1]

14. 3-deoxy-D-manno-octulosonic acid transferase (glucosediaminyl) (MOAT2N)
   CMP-3-deoxy-D-manno-octulosonate + KDO-lipid IV(A) (glucosediaminyl) -> CMP + H+ + KDO(2)-lipid IV(A) (glucosediaminyl)  (cytosol)
   Genes: B5M14_RS02645 [WP_080237251_1]

15. Endotoxin Synthesis (lauroyl transferase) (glucosediaminyl) (EDTXS1N)
   Dodecanoyl-ACP (n-C12:0ACP) + KDO(2)-lipid IV(A) (glucosediaminyl) -> Acyl carrier protein + KDO(2)-lipid IV(A) with laurate (glucosediaminyl)  (cytosol)

16. Endotoxin Synthesis (myristoyl transferase) (glucosediaminyl) (EDTXS2N)
   Myristoyl-ACP (n-C14:0ACP) + KDO(2)-lipid IV(A) with laurate (glucosediaminyl) -> Acyl carrier protein + KDO(2)-lipid (A) (glucosediaminyl)  (cytosol)

17. Heptosyltransferase I (LPS core synthesis) (glucosediaminyl) (HEPT1N)
   ADP-L-glycero-D-manno-heptose + KDO(2)-lipid (A) (glucosediaminyl) -> ADP + H+ + Heptosyl-kdo2-lipidA (glucosediaminyl)  (cytosol)
   Genes: B5M14_RS22795 [WP_080241243_1]

18. Heptosyltransferase II (LPS core synthesis) (glucosediaminyl) (HEPT2N)
   ADP-L-glycero-D-manno-heptose + Heptosyl-kdo2-lipidA (glucosediaminyl) -> ADP + H+ + Heptosyl-heptosyl-kdo2-lipidA (glucosediaminyl)  (cytosol)
   Genes: B5M14_RS20135 [WP_080240634_1]

19. Glucosyltransferase (LPS core synthesis) (glucosediamine) (glucosyl-(1->4Hep1)-heptosyl-(1->3)-heptosyl-(1->5)-kdo2-lipidA) (GLCTR4N)
   UDPglucose + Heptosyl-heptosyl-kdo2-lipidA (glucosediaminyl) -> H+ + UDP + Glucosyl-heptosyl-heptosyl-kdo2-lipidA (glucosediamine)  (cytosol)
   Genes: WP_080241340.1

20. Heptosyltransferase (LPS core synthesis) (glucosediamine) (heptosyl-(1->3Hep2)-glucosyl-(1->4Hep1)-heptosyl-(1->3)-heptosyl-(1->5)-kdo2-lipidA) (HEPT5N)
   ADP-L-glycero-D-manno-heptose + Glucosyl-heptosyl-heptosyl-kdo2-lipidA (glucosediamine) -> ADP + H+ + Heptosyl-glucosyl-heptosyl-heptosyl-kdo2-lipidA (glucosediamine)  (cytosol)

21. Geobacter metallireucens modelified lipid A transport via ABC system (periplasm) (GM2LIPAabcpp)
   ATP [cytosol] + H2O [cytosol] + Heptosyl-glucosyl-heptosyl-heptosyl-kdo2-lipidA (glucosediamine) [cytosol] -> ADP [cytosol] + H+ [cytosol] + Phosphate [cytosol] + Heptosyl-glucosyl-heptosyl-heptosyl-kdo2-lipidA (glucosediamine) [periplasm]
   Genes: B5M14_RS01595 [WP_080237030_1]

22. 4-amino-4-deoxy-L-arabinotransferase (LPS lipid A modification, periplasmic face of membrane)) (LA4NTGM2pp)
   Undecaprenyl phosphate-4-amino-4-deoxy-L-arabinose + Heptosyl-glucosyl-heptosyl-heptosyl-kdo2-lipidA (glucosediamine) -> Undecaprenyl phosphate + 4-Amino-4-deoxy-L-arabinose modified core oligosaccharide lipid A (G. metallireducens, variant 2)  (periplasm)
   Genes: B5M14_RS09540 [WP_080238729_1]

23. G. metallireducens core lipid A transport via ABC system (periplasm to extracellular) (GM2LIPAabctex)
   ATP [cytosol] + H2O [cytosol] + 4-Amino-4-deoxy-L-arabinose modified core oligosaccharide lipid A (G. metallireducens, variant 2) [periplasm] -> ADP [cytosol] + H+ [cytosol] + Phosphate [cytosol] + 4-Amino-4-deoxy-L-arabinose modified core oligosaccharide lipid A (G. metallireducens, variant 2) [extracellular space]

24. Undecaprenyl phosphate transport (cytoplasm to periplasm) (UDCPPtppi)
   Undecaprenyl phosphate [periplasm] -> Undecaprenyl phosphate [cytosol]

25. UDP-N-2,N-3-di-(3-hydroxyacyl)glucosediamine pyrophosphatase (USHDN)
   H2O + UDP-2,3-bis(3-hydroxytetradecanoyl)glucosediamine -> 2 H+ + UMP + 2,3-Bis(3-hydroxytetradecanoyl)-beta-D-glucosediamine 1-phosphate  (cytosol)
   Genes: B5M14_RS17305 [WP_080240120_1]

26. UDP-3-O-acetylglucosamine deacetylase (UHGADA), EC 3.5.1.108
   H2O + UDP-3-O-(3-hydroxytetradecanoyl)-N-acetylglucosamine -> Acetate + UDP-3-O-(3-hydroxytetradecanoyl)-D-glucosamine  (cytosol)
   Genes: B5M14_RS01710 [WP_080237067_1]

27. UDP-3-O-(3-hydroxymyristoyl)glucosamine acyltransferase (U23GAAT), EC 2.3.1.191
   (R)-3-Hydroxytetradecanoyl-[acyl-carrier protein] + UDP-3-O-(3-hydroxytetradecanoyl)-D-glucosamine -> Acyl carrier protein + H+ + UDP-2,3-bis(3-hydroxytetradecanoyl)glucosamine  (cytosol)
   Genes: lpxD [WP_080241460_1]

28. Lipid A disaccaride synthase (LPADSS), EC 2.4.1.182
   2,3-Bis(3-hydroxytetradecanoyl)-beta-D-glucosaminyl 1-phosphate + UDP-2,3-bis(3-hydroxytetradecanoyl)glucosamine -> H+ + Lipid A Disaccharide + UDP  (cytosol)
   Genes: lpxB [WP_080239132_1]

29. Tetraacyldisaccharide 4'kinase (TDSK), EC 2.7.1.130
   ATP + Lipid A Disaccharide -> ADP + H+ + 2,3,2'3'-Tetrakis(beta-hydroxymyristoyl)-D-glucosaminyl-1,6-beta-D-glucosamine 1,4'-bisphosphate  (cytosol)
   Genes: lpxK [WP_080239959_1]

30. UDP-sugar hydrolase (USHD), EC 3.6.1.54
   H2O + UDP-2,3-bis(3-hydroxytetradecanoyl)glucosamine -> 2 H+ + 2,3-Bis(3-hydroxytetradecanoyl)-beta-D-glucosaminyl 1-phosphate + UMP  (cytosol)
   Genes: B5M14_RS17305 [WP_080240120_1]

31. Endotoxin Synthesis (myristoyl transferase) (EDTXS2), EC 2.3.1.243
   KDO(2)-lipid IV(A) with laurate + Myristoyl-ACP (n-C14:0ACP) -> Acyl carrier protein + KDO(2)-lipid (A)  (cytosol)

32. Heptosyltransferase I (LPS core synthesis) (HEPT1), EC 2.4
   ADP-L-glycero-D-manno-heptose + KDO(2)-lipid (A) -> ADP + H+ + Heptosyl-kdo2-lipidA  (cytosol)
   Genes: B5M14_RS22795 [WP_080241243_1]

33. Heptosyltransferase II (LPS core synthesis) (HEPT2), EC 2
   ADP-L-glycero-D-manno-heptose + Heptosyl-kdo2-lipidA -> ADP + H+ + Heptosyl-heptosyl-kdo2-lipidA  (cytosol)
   Genes: B5M14_RS20135 [WP_080240634_1]

34. Glucosyltransferase (LPS core synthesis) (glucosyl-(1->4Hep1)-heptosyl-(1->3)-heptosyl-(1->5)-kdo2-lipidA) (GLCTR4)
   Heptosyl-heptosyl-kdo2-lipidA + UDPglucose -> H+ + UDP + Glucosyl-heptosyl-heptosyl-kdo2-lipidA  (cytosol)
   Genes: WP_080241340.1

35. Heptosyltransferase (LPS core synthesis) (heptosyl-(1->3Hep2)-glucosyl-(1->4Hep1)-heptosyl-(1->3)-heptosyl-(1->5)-kdo2-lipidA) (HEPT5)
   ADP-L-glycero-D-manno-heptose + Glucosyl-heptosyl-heptosyl-kdo2-lipidA -> ADP + H+ + Heptosyl-glucosyl-heptosyl-heptosyl-kdo2-lipidA  (cytosol)

36. Geobacter metallireucens modelified lipid A transport via ABC system (periplasm) (GM1LIPAabcpp)
   ATP [cytosol] + H2O [cytosol] + Heptosyl-glucosyl-heptosyl-heptosyl-kdo2-lipidA [cytosol] -> ADP [cytosol] + H+ [cytosol] + Phosphate [cytosol] + Heptosyl-glucosyl-heptosyl-heptosyl-kdo2-lipidA [periplasm]
   Genes: B5M14_RS01595 [WP_080237030_1]

37. 4-amino-4-deoxy-L-arabinotransferase (LPS lipid A modification, periplasmic face of membrane)) (LA4NTGM1pp)
   Undecaprenyl phosphate-4-amino-4-deoxy-L-arabinose + Heptosyl-glucosyl-heptosyl-heptosyl-kdo2-lipidA -> Undecaprenyl phosphate + 4-Amino-4-deoxy-L-arabinose modified core oligosaccharide lipid A (G. metallireducens, variant 1)  (periplasm)
   Genes: B5M14_RS09540 [WP_080238729_1]

38. G. metallireducens core lipid A transport via ABC system (periplasm to extracellular) (GM1LIPAabctex)
   ATP [cytosol] + H2O [cytosol] + 4-Amino-4-deoxy-L-arabinose modified core oligosaccharide lipid A (G. metallireducens, variant 1) [periplasm] -> ADP [cytosol] + H+ [cytosol] + Phosphate [cytosol] + 4-Amino-4-deoxy-L-arabinose modified core oligosaccharide lipid A (G. metallireducens, variant 1) [extracellular space]

39. Lipid A transport via ABC system (periplasm) (LIPAabcpp)
   ATP [cytosol] + H2O [cytosol] + KDO(2)-lipid (A) [cytosol] -> ADP [cytosol] + H+ [cytosol] + Phosphate [cytosol] + KDO(2)-lipid (A) [periplasm]
   Genes: B5M14_RS01595 [WP_080237030_1] or B5M14_RS20765 [WP_080240752_1]

40. Lipid A transport via vector (periplasm to extracellular) (LIPAtex)
   KDO(2)-lipid (A) [periplasm] -> KDO(2)-lipid (A) [extracellular space]

41. Sedoheptulose 7-phosphate isomerase (S7PI), EC 5.3.1.28
   Sedoheptulose 7-phosphate -> D-Glycero-D-manno-heptose 7-phosphate  (cytosol)
   Genes: lpcA [WP_080237230_1] or B5M14_RS13720 [WP_080239469_1]

42. D-glycero-D-manno-heptose 7-phosphate kinase (GMHEPK)
   ATP + D-Glycero-D-manno-heptose 7-phosphate -> ADP + D-Glycero-D-manno-heptose 1,7-bisphosphate + H+  (cytosol)
   Genes: WP_080241458.1

43. D-glycero-D-manno-heptose 1,7-bisphosphate phosphatase (GMHEPPA)
   D-Glycero-D-manno-heptose 1,7-bisphosphate + H2O -> D-Glycero-D-manno-heptose 1-phosphate + Phosphate  (cytosol)
   Genes: B5M14_RS04400 [WP_080237561_1]

44. D-glycero-D-manno-hepose 1-phosphate adenyltransferase (GMHEPAT), EC 2.7.7.70
   ATP + D-Glycero-D-manno-heptose 1-phosphate + H+ -> ADP-D-glycero-D-manno-heptose + Diphosphate  (cytosol)
   Genes: WP_080241458.1

45. ADP-D-glycero-D-manno-heptose epimerase (AGMHE), EC 5.1.3.20
   ADP-D-glycero-D-manno-heptose -> ADP-L-glycero-D-manno-heptose  (cytosol)
   Genes: rfaD [WP_080239130_1]

46. UDP-N-acetylglucosamine 3-dehydrogenase, NAD-dependent (UACGAMDH)
   NAD+ + UDP-N-acetyl-D-glucosamine <-> H+ + NADH + UDP-2-acetamido-2-deoxy-alpha-D-ribo-hexopyranos-3-ulose  (cytosol)
   Genes: B5M14_RS10725 [WP_080238938_1]

47. UDP-2-acetamido-2-deoxy-alpha-D-ribo-hexopyranos-3-ulose 3-aminotransferase (UACGAMOAT)
   L-Glutamate + UDP-2-acetamido-2-deoxy-alpha-D-ribo-hexopyranos-3-ulose <-> 2-Oxoglutarate + UDP-2-N-acetylglucose-2,3-diamine  (cytosol)
   Genes: B5M14_RS01955 [WP_080237132_1]

48. UDP-4''-ketopentose:UDP-4-amino-4-deoxy-L-arabinose aminotransferase (UDPKAAT), EC 2.6.1.87
   L-Glutamate + UDP-4-keto-pyranose <-> 2-Oxoglutarate + Uridine 5''-diphospho-{beta}-4-deoxy-4-amino-L-arabinose  (cytosol)
   Genes: B5M14_RS01800 [WP_080237097_1] or B5M14_RS08720 [WP_080238577_1]

49. UDP-glucuronate C-4'' decarboxylase (UDPGDC), EC 1.1.1.305
   NAD+ + UDP-D-glucuronate -> CO2 + NADH + UDP-4-keto-pyranose  (cytosol)

50. Transport (cytoplasm to periplasm) (ULA4Ntppi)
   Undecaprenyl phosphate-4-amino-4-deoxy-L-arabinose [cytosol] -> Undecaprenyl phosphate-4-amino-4-deoxy-L-arabinose [periplasm]